Protoheme biosynthesis in Paraburkholderia piptadeniae

Class: Porphyrin-containing compound metabolism. Proteins placed by automatic annotation (unreviewed entries).

Sub-pathway: protoheme from protoporphyrin-IX
Step 1 of 1: protoporphyrin ferrochelatase (EC 4.98.1.1); coproporphyrin ferrochelatase (EC 4.99.1.9). Genes: hemH (BN2476_80046, A0A1N7RLT2)
  heme b + 2 H(+) = protoporphyrin IX + Fe(2+) [RHEA:22584]
  Fe-coproporphyrin III + 2 H(+) = coproporphyrin III + Fe(2+) [RHEA:49572]

Not placed at a step:
Other members. Genes: BN2476_240125 (A0A1N7RZ69)
